One subsystem of Hypericibacter-adhaerens (paromita98/RECONSTRUCTION-OF-GENOME-SCALE-METABOLIC-MODEL), a genome-scale metabolic model of Hypericibacter adhaerens: 24 reactions and 6 genes.

1. L-Tryptophan:2-oxoglutarate aminotransferase, EC 2.6.1.1, 2.6.1.57, 2.6.1.27
   2-Oxoglutarate + L-Tryptophan <=> L-Glutamate + Indolepyruvate  (cytosol)
   Genes: NZ_CP042582_1_1110883_1112049 or NZ_CP042582_1_1936858_1938024 or NZ_CP042582_1_2632796_2633956

2. L-Phenylalanine:2-oxoglutarate aminotransferase, EC 2.6.1.1, 2.6.1.57, 2.6.1.27
   2-Oxoglutarate + L-Phenylalanine <=> L-Glutamate + Phenylpyruvate  (cytosol)
   Genes: NZ_CP042582_1_1110883_1112049 or NZ_CP042582_1_1936858_1938024 or NZ_CP042582_1_2632796_2633956

3. 5-Hydroxy-L-tryptophan:2-oxoglutarate aminotransferase, EC 2.6.1.1, 2.6.1.57, 2.6.1.27
   2-Oxoglutarate + 5-Hydroxy-L-tryptophan <=> L-Glutamate + 5-Hydroxyindolepyruvate  (cytosol)
   Genes: NZ_CP042582_1_1110883_1112049 or NZ_CP042582_1_1936858_1938024 or NZ_CP042582_1_2632796_2633956

4. L-phenylalanine:pyruvate aminotransferase, EC 2.6.1.58
   Pyruvate + L-Phenylalanine <=> L-Alanine + Phenylpyruvate  (cytosol)

5. L-tyrosine:pyruvate aminotransferase, EC 2.6.1.58
   Pyruvate + L-Tyrosine <=> L-Alanine + p-hydroxyphenylpyruvate  (cytosol)

6. phenylpyruvate carboxy-lyase (phenylacetaldehyde-forming), EC 4.1.1.43
   H+ + Phenylpyruvate => CO2 + alpha-Tolualdehyde  (cytosol)

7. Phenylethylalcohol:NAD+ oxidoreductase, EC 1.1.1.1
   NAD + 2-phenylethanol <=> H+ + NADH + alpha-Tolualdehyde  (cytosol)
   Genes: NZ_CP042582_1_1403109_1404215

8. 3-(indol-3-yl)pyruvate carboxy-lyase [(2-indol-3-yl)acetaldehyde-forming], EC 4.1.1.43
   H+ + Indolepyruvate => CO2 + Indoleacetaldehyde  (cytosol)

9. Ethanol:NAD+ oxidoreductase, EC 1.1.1.1
   NAD + Ethanol <=> H+ + NADH + Acetaldehyde  (cytosol)
   Genes: NZ_CP042582_1_1403109_1404215

10. Glycerol:NAD+ oxidoreductase, EC 1.1.1.21, 1.1.1.139
   NAD + Glycerol <=> H+ + NADH + D-Glyceraldehyde  (cytosol)
   Genes: NZ_CP042582_1_1403109_1404215 or NZ_CP042582_1_4538686_4539510 or NZ_CP042582_1_4682220_4681402

11. Retinol:NAD+ oxidoreductase, EC 1.1.1.1
   NAD + Retinol <=> H+ + NADH + Retinal  (cytosol)
   Genes: NZ_CP042582_1_1403109_1404215

12. Propane-1,3-diol:NAD+ 1-oxidoreductase, EC 1.1.1.1
   H+ + NADH + Propanal <=> NAD + Optal  (cytosol)
   Genes: NZ_CP042582_1_1403109_1404215

13. 4-Hydroxyphenylethanol:NAD+ oxidoreductase, EC 1.1.1.1
   NAD + Tyrosol <=> H+ + NADH + 4-Hydroxyphenylacetaldehyde  (cytosol)
   Genes: NZ_CP042582_1_1403109_1404215

14. rxn03282, EC 1.1.1.1
   NAD + 5beta-Cholestane-3alpha,7alpha,26-triol <=> H+ + NADH + 3alpha,7alpha-Dihydroxy-5beta-cholestan-26-al  (cytosol)
   Genes: NZ_CP042582_1_1403109_1404215

15. 3,4-Dihydroxyphenylethyleneglycol:NAD+ oxidoreductase, EC 1.1.1.1
   NAD + 3,4-Dihydroxyphenylethyleneglycol <=> H+ + NADH + 3,4-Dihydroxymandelaldehyde  (cytosol)
   Genes: NZ_CP042582_1_1403109_1404215

16. 3-Methylbutanol:NAD(P) oxidoreductase, EC 1.1.1.1
   NAD + Isoamyl alcohol <=> H+ + NADH + 3-Methylbutanal  (cytosol)
   Genes: NZ_CP042582_1_1403109_1404215

17. 1-hydroxymethylnaphthalene:NAD+ oxidoreductase, EC 1.1.1.1
   NAD + 1-Naphthalenemethanol <=> H+ + NADH + 1-Naphthaldehyde  (cytosol)
   Genes: NZ_CP042582_1_1403109_1404215

18. (2-naphthyl)methanol:NAD+ oxidoreductase, EC 1.1.1.1
   NAD + (2-Naphthyl)methanol <=> H+ + NADH + 2-Naphthaldehyde  (cytosol)
   Genes: NZ_CP042582_1_1403109_1404215

19. Trichloroethanol:NAD+ oxidoreductase, EC 1.1.1.1
   H+ + NADH + Chloral hydrate => H2O + NAD + Trichloroethanol  (cytosol)
   Genes: NZ_CP042582_1_1403109_1404215

20. alcophosphamide:NAD+ oxidoreductase, EC 1.1.1.1
   H+ + NADH + Aldophosphamide <=> NAD + Alcophosphamide  (cytosol)
   Genes: NZ_CP042582_1_1403109_1404215

21. 2-phenyl-1,3-propanediol monocarbamate:NAD+ oxidoreductase, EC 1.1.1.1
   NAD + 2-Phenyl-1,3-propanediol monocarbamate <=> H+ + NADH + 3-Carbamoyl-2-phenylpropionaldehyde  (cytosol)
   Genes: NZ_CP042582_1_1403109_1404215

22. 4-hydroxy-5-phenyltetrahydro-1,3-oxazin-2-one:NAD+ oxidoreductase, EC 1.1.1.1
   NAD + 4-Hydroxy-5-phenyltetrahydro-1,3-oxazin-2-one <=> H+ + NADH + 5-Phenyl-1,3-oxazinane-2,4-dione  (cytosol)
   Genes: NZ_CP042582_1_1403109_1404215

23. trans-3-Chloro-2-propene-1-ol:NAD+ oxidoreductase, EC 1.1.1.1
   NAD + trans-3-Chloro-2-propene-1-ol <=> H+ + NADH + 3-Chloroallyl aldehyde  (cytosol)
   Genes: NZ_CP042582_1_1403109_1404215

24. cis-3-Chloro-2-propene-1-ol:NAD+ oxidoreductase, EC 1.1.1.1
   NAD + cis-3-Chloro-2-propene-1-ol <=> H+ + NADH + cis-3-Chloroallyl aldehyde  (cytosol)
   Genes: NZ_CP042582_1_1403109_1404215

Genes: NZ_CP042582_1_1110883_1112049, NZ_CP042582_1_1936858_1938024, NZ_CP042582_1_2632796_2633956, NZ_CP042582_1_1403109_1404215, NZ_CP042582_1_4538686_4539510, NZ_CP042582_1_4682220_4681402

Subsystem: L-phenylalanine degradation III